Cell division > cell cycle organisation > cell cycle control > CYCLIN regulatory protein activities > regulatory protein (CYCB)
Chenopodium quinoa, MapMan bin assignment (MapMan store resource 546)

Identifier: 13.2.1.1.2
Parent bin: Cell division > cell cycle organisation > cell cycle control > CYCLIN regulatory protein activities

Genes assigned to this bin (10):
- aur62000227-ra
- aur62003377-ra
- aur62006573-ra
- aur62018380-ra
- aur62029453-ra
- aur62030282-ra
- aur62036858-ra
- aur62040799-ra
- aur62040867-ra
- aur62043205-ra
